# Glyoxylate and dicarboxylate metabolism - Hyperthermus butylicus
KEGG pathway hbu00630
Organism: Hyperthermus butylicus (Prokaryotes > Archaea > Thermoproteota > Hyperthermus)
The steps and any description are KEGG's general ones. This genome's genes are matched to them by orthology.
Class: Metabolism > Carbohydrate metabolism

Reactions:
  Acetyl-CoA => Acetoacetyl-CoA. 2 Acetyl-CoA <=> CoA + Acetoacetyl-CoA (R00238, EC 2.3.1.9). Catalysed by acetyl-CoA C-acetyltransferase: Hbut_1528.
  D-Ribulose 1,5-bisphosphate => 2-Phosphoglycolate + 3-Phospho-D-glycerate. D-Ribulose 1,5-bisphosphate + Oxygen <=> 3-Phospho-D-glycerate + 2-Phosphoglycolate (R03140, EC 4.1.1.39). Catalysed by ribulose-bisphosphate carboxylase large chain: Hbut_0503.
  2-Phosphoglycolate => Glycolate. 2-Phosphoglycolate + H2O <=> Glycolate + Orthophosphate (R01334, EC 3.1.3.18). Catalysed by phosphoglycolate phosphatase: Hbut_0505.
  Glycolate + Oxygen <=> Glyoxylate + Hydrogen peroxide (R00475, EC 1.1.3.15). Catalysed by glycolate dehydrogenase FAD-linked subunit: Hbut_1460.
  Glyoxylate + L-Glutamate => 2-Oxoglutarate + Glycine. Glycine + 2-Oxoglutarate <=> Glyoxylate + L-Glutamate (R00372, EC 2.6.1.-). Catalysed by 2-aminoadipate transaminase: Hbut_0415.
  Glyoxylate => Glycine. L-Alanine + Glyoxylate <=> Pyruvate + Glycine (R00369, EC 2.6.1.-). Catalysed by 2-aminoadipate transaminase: Hbut_0415.
  Glycine => L-Serine. 5,10-Methylenetetrahydrofolate + Glycine + H2O <=> Tetrahydrofolate + L-Serine (R00945, EC 2.1.2.1). Catalysed by glycine hydroxymethyltransferase: Hbut_1252.
  Hydroxypyruvate => D-Glycerate. D-Glycerate + NAD+ <=> Hydroxypyruvate + NADH + H+ (R01388, EC 1.1.1.26). Catalysed by glyoxylate reductase: Hbut_0860.
  Glycine => Ammonia. Glycine + Tetrahydrofolate + NAD+ <=> 5,10-Methylenetetrahydrofolate + Ammonia + CO2 + NADH + H+ (R01221, EC 1.4.1.27). Catalysed by dihydrolipoyl dehydrogenase: Hbut_1061; glycine cleavage system T protein (aminomethyltransferase): Hbut_0829; glycine cleavage system H protein: Hbut_0181.
  Formate <=> CO2. Formate + NAD+ <=> H+ + CO2 + NADH (R00519, EC 1.17.1.9). Catalysed by formate dehydrogenase major subunit: Hbut_1051; formate dehydrogenase iron-sulfur subunit: Hbut_1052; formate dehydrogenase subunit gamma: Hbut_1053.
  Glycolate => Glyoxylate. Glycolate + Acceptor <=> Glyoxylate + Reduced acceptor (R00476, EC 1.1.99.14). Catalysed by glycolate dehydrogenase FAD-linked subunit: Hbut_1460.
  Glycolate <=> Glyoxylate. Glycolate + NAD+ <=> Glyoxylate + NADH + H+ (R00717, EC 1.1.1.26). Catalysed by glyoxylate reductase: Hbut_0860.
  L-Glutamate => L-Glutamine. ATP + L-Glutamate + Ammonia <=> ADP + Orthophosphate + L-Glutamine (R00253, EC 6.3.1.2). Catalysed by glutamine synthetase: Hbut_1195.
  D-Glycerate => 2-Phospho-D-glycerate. D-Glycerate + ATP <=> 2-Phospho-D-glycerate + ADP (R08572, EC 2.7.1.165). Catalysed by glycerate 2-kinase: Hbut_0230.

Modules complete in this genome:
  Pentose bisphosphate pathway (nucleoside degradation), archaea, nucleoside/NMP => 3-PGA/glycerone phosphate (M00968)
